Organism: Glycine max
Source: MapMan bin assignment (PLAZA 5.0)

Homogentisate solanesyltransferase (2):
- LOC106794098 (homogentisate solanesyltransferase, chloroplastic)
- VTE2-2 (homogentisate phytyltransferase VTE2-2)

MSBQ-methyltransferase (5):
- Glyma.10G178600
- Glyma.20G211500
- LOC100783986 (37 kDa inner envelope membrane protein, chloroplastic-like)
- LOC100788766 (2-methyl-6-phytyl-1,4-hydroquinone methyltransferase, chloroplastic)
- LOC100806615 (2-methyl-6-phytyl-1,4-hydroquinone methyltransferase, chloroplastic)

MapMan bin: Coenzyme metabolism > prenylquinone biosynthesis > plastoquinone biosynthesis
Identifier: 7.8.4
Parent bin: Coenzyme metabolism > prenylquinone biosynthesis
Child terms with annotated genes: Coenzyme metabolism > prenylquinone biosynthesis > plastoquinone biosynthesis > homogentisate solanesyltransferase (HST) (2); Coenzyme metabolism > prenylquinone biosynthesis > plastoquinone biosynthesis > MSBQ-methyltransferase (APG1) (5)
